Alanine, aspartate and glutamate metabolism in Methanosarcina vacuolata Z-761
Subsystem of KBase model GCF_000969905.1, a genome-scale metabolic model of Methanosarcina vacuolata Z-761. It holds 10 reactions and 15 genes.
The model file names no subsystems; reactions are grouped by the subsystem or pathway that their identifiers have in BiGG, VMH, KEGG or MetaCyc, so a group may be only a fragment of its pathway.

1. Succinate-semialdehyde:NAD+ oxidoreductase, EC 1.2.1.16, 1.2.1.24
   H2O + NAD + 4-Oxobutanoate => NADH + Succinate + 2 H+  (cytosol)
   Genes: MSVAZ_RS09940

2. L-Citrulline:L-aspartate ligase (AMP-forming), EC 6.3.4.5
   ATP + L-Aspartate + Citrulline <=> PPi + AMP + 2 H+ + L-Argininosuccinate  (cytosol)
   Genes: MSVAZ_RS03725

3. 2-(Nomega-L-arginino)succinate arginine-lyase (fumarate-forming), EC 4.3.2.1
   L-Argininosuccinate <=> L-Arginine + Fumarate  (cytosol)
   Genes: argH

4. L-aspartate:L-glutamine amido-ligase (AMP-forming), EC 6.3.5.4
   H2O + ATP + L-Aspartate + L-Glutamine => PPi + AMP + L-Glutamate + 2 H+ + L-Asparagine  (cytosol)
   Genes: MSVAZ_RS06310

5. L-glutamine:D-fructose-6-phosphate isomerase (deaminating), EC 2.6.1.16
   L-Glutamine + D-fructose-6-phosphate <=> L-Glutamate + D-Glucosamine phosphate  (cytosol)
   Genes: glmS

6. L-Glutamate:NAD+ oxidoreductase (deaminating), EC 1.4.1.2, 1.4.1.3, 1.4.1.4
   H2O + NAD + L-Glutamate <=> NADH + NH3 + 2-Oxoglutarate + H+  (cytosol)
   Genes: MSVAZ_RS07005

7. L-Aspartate:2-oxoglutarate aminotransferase, EC 2.6.1.1
   2-Oxoglutarate + L-Aspartate <=> L-Glutamate + Oxaloacetate  (cytosol)
   Genes: MSVAZ_RS05800 and MSVAZ_RS05545 and hisC and MSVAZ_RS09840 and MSVAZ_RS13365

8. L-Glutamate:ammonia ligase (ADP-forming), EC 6.3.1.2
   ATP + NH3 + L-Glutamate => ADP + Phosphate + L-Glutamine + H+  (cytosol)
   Genes: MSVAZ_RS06855 and glnA

9. L-Glutamate:NADP+ oxidoreductase (transaminating), EC 1.4.1.13
   NADP + 2 L-Glutamate <=> NADPH + 2-Oxoglutarate + L-Glutamine + H+  (cytosol)
   Genes: MSVAZ_RS17100

10. L-glutamate 1-carboxy-lyase (4-aminobutanoate-forming), EC 4.1.1.15
   L-Glutamate + H+ => CO2 + GABA  (cytosol)
   Genes: gad